Carbohydrate-active enzymes of one genome, by CAZy family (locus or protein name [GenBank protein]).
Glycoside Hydrolases (GH) in 4 proteins; GlycosylTransferases (GT) in 2 proteins; Carbohydrate-Binding Modules (CBM) in 1 proteins

GH13 (2): NMG77_03475 [UTS70785.1]; NMG77_03490 [UTS70788.1]
GH65 (1): NMG77_03470 [UTS70784.1]
GT2 (2): NMG77_02970 [UTS70692.1]; NMG77_01955 [UTS71205.1]
CBM48+GH13 (1): NMG77_03480 [UTS70786.1]

The entry described above is Mycoplasma bradburyae IZSV97/66.